LPS lipid A biosynthesis in Flagellimonas hymeniacidonis

Class: Bacterial outer membrane biogenesis. Proteins placed by automatic annotation (unreviewed entries).

Member: UDP-3-O-(3-hydroxymyristoyl)glucosamine N-acyltransferase (EC 2.3.1.191). Genes: lpxD (FVB32_14590, A0A5C8V5K4)
  a UDP-3-O-[(3R)-3-hydroxyacyl]-alpha-D-glucosamine + a (3R)-hydroxyacyl-[ACP] = a UDP-2-N,3-O-bis[(3R)-3-hydroxyacyl]-alpha-D-glucosamine + holo-[ACP] + H(+) [RHEA:53836]
